Acetyl-CoA biosynthesis in Streptomyces tirandamycinicus

Class: Metabolic intermediate biosynthesis. Proteins placed by automatic annotation (unreviewed entries).

Sub-pathway: acetyl-CoA from acetate
Step 1 of 2: acetate kinase (EC 2.7.2.1). Genes: ackA (DDW44_21280, A0A2S1SX97)
  acetate + ATP = acetyl phosphate + ADP [RHEA:11352]
Step 2 of 2: phosphate acetyltransferase (EC 2.3.1.8). Genes: DDW44_21285 (A0A2S1SXB0)
  acetyl-CoA + phosphate = acetyl phosphate + CoA [RHEA:19521]
